Pathway: One carbon pool by folate - Leucobacter viscericola
KEGG pathway lvi00670
Organism: Leucobacter viscericola (Prokaryotes > Bacteria > Actinomycetota > Leucobacter)
Projected from a reference pathway through KEGG orthologs, so not all of it need apply to this organism.
Class: Metabolism > Metabolism of cofactors and vitamins

[C1-unit interconversion, prokaryotes (module M00140, partly present)]
1) Tetrahydrofolate <=> 5,10-Methylenetetrahydrofolate. 5,10-Methylenetetrahydrofolate + Glycine + H2O <=> Tetrahydrofolate + L-Serine (R00945, EC 2.1.2.1). Catalysed by glycine hydroxymethyltransferase: G7068_12295.
2) 5,10-Methylenetetrahydrofolate <=> 5,10-Methenyltetrahydrofolate. 5,10-Methylenetetrahydrofolate + NADP+ <=> 5,10-Methenyltetrahydrofolate + NADPH (R01220, EC 1.5.1.5). Catalysed by methylenetetrahydrofolate dehydrogenase (NADP+) / methenyltetrahydrofolate cyclohydrolase: G7068_12300.
3) 5,10-Methenyltetrahydrofolate <=> 10-Formyltetrahydrofolate. 5,10-Methenyltetrahydrofolate + H2O <=> 10-Formyltetrahydrofolate + H+ (R01655, EC 3.5.4.9). Catalysed by methylenetetrahydrofolate dehydrogenase (NADP+) / methenyltetrahydrofolate cyclohydrolase: G7068_12300.
4) 10-Formyltetrahydrofolate <=> Tetrahydrofolate. Reaction R00943. No gene is listed for this step.

[Further reactions]
  5,10-Methylenetetrahydrofolate <=> Dihydrofolate. dUMP + 5,10-Methylenetetrahydrofolate <=> Dihydrofolate + dTMP (R02101, EC 2.1.1.45). Catalysed by thymidylate synthase: G7068_03855.
  Dihydrofolate <=> Tetrahydrofolate. Tetrahydrofolate + NAD+ <=> Dihydrofolate + NADH + H+ (R00936, EC 1.5.1.3). Catalysed by dihydrofolate reductase: G7068_03850.
  Dihydrofolate <=> Tetrahydrofolate. Tetrahydrofolate + NADP+ <=> Dihydrofolate + NADPH + H+ (R00939, EC 1.5.1.3). Catalysed by dihydrofolate reductase: G7068_03850.
  5,10-Methylenetetrahydrofolate => 5-Methyltetrahydrofolate. 5-Methyltetrahydrofolate + NAD+ <=> 5,10-Methylenetetrahydrofolate + NADH + H+ (R07168, EC 1.5.1.54). Catalysed by methylenetetrahydrofolate reductase (NADH): G7068_03730.
  Folinic acid => 5,10-Methenyltetrahydrofolate. ATP + Folinic acid + H+ <=> ADP + Orthophosphate + 5,10-Methenyltetrahydrofolate (R02301, EC 6.3.3.2). Catalysed by 5-formyltetrahydrofolate cyclo-ligase: G7068_06785.
  5,10-Methenyltetrahydrofolate => Tetrahydrofolate. 5'-Phosphoribosylglycinamide + 5,10-Methenyltetrahydrofolate + H2O <=> 5'-Phosphoribosyl-N-formylglycinamide + Tetrahydrofolate (R04326, EC 2.1.2.2). Catalysed by phosphoribosylglycinamide formyltransferase 1: G7068_14660.
  10-Formyltetrahydrofolate => Tetrahydrofolate. 10-Formyltetrahydrofolate + H2O <=> Formate + Tetrahydrofolate (R00944, EC 3.5.1.10). Catalysed by formyltetrahydrofolate deformylase: purU (G7068_12290).
  10-Formyltetrahydrofolate => Tetrahydrofolate. L-Methionyl-tRNA + 10-Formyltetrahydrofolate <=> Tetrahydrofolate + N-Formylmethionyl-tRNA (R03940, EC 2.1.2.9). Catalysed by methionyl-tRNA formyltransferase: G7068_15565.
  10-Formyltetrahydrofolate <=> Tetrahydrofolate. 10-Formyltetrahydrofolate + 5'-Phosphoribosylglycinamide <=> Tetrahydrofolate + 5'-Phosphoribosyl-N-formylglycinamide (R04325, EC 2.1.2.2). Catalysed by phosphoribosylglycinamide formyltransferase 1: G7068_14660.
  10-Formyltetrahydrofolate <=> Tetrahydrofolate. 10-Formyltetrahydrofolate + 1-(5'-Phosphoribosyl)-5-amino-4-imidazolecarboxamide <=> Tetrahydrofolate + 1-(5'-Phosphoribosyl)-5-formamido-4-imidazolecarboxamide (R04560, EC 2.1.2.3). Catalysed by phosphoribosylaminoimidazolecarboxamide formyltransferase / IMP cyclohydrolase: purH (G7068_14665).
  Folate => Tetrahydrofolate. Tetrahydrofolate + 2 NAD+ <=> Folate + 2 NADH + 2 H+ (R00937, EC 1.5.1.3). Catalysed by dihydrofolate reductase: G7068_03850.
  Folate => Tetrahydrofolate. Tetrahydrofolate + 2 NADP+ <=> Folate + 2 NADPH + 2 H+ (R00940, EC 1.5.1.3). Catalysed by dihydrofolate reductase: G7068_03850.
  Folate <=> Dihydrofolate. Dihydrofolate + NAD+ <=> Folate + NADH + H+ (R02235, EC 1.5.1.3). Catalysed by dihydrofolate reductase: G7068_03850.
  Folate <=> Dihydrofolate. Dihydrofolate + NADP+ <=> Folate + NADPH + H+ (R02236, EC 1.5.1.3). Catalysed by dihydrofolate reductase: G7068_03850.
